Oxidative phosphorylation in Ectopseudomonas chengduensis

Class: Energy metabolism. Proteins placed by automatic annotation (unreviewed entries).

Member: cytochrome-c oxidase (EC 7.1.1.9). Genes: SAMN05216576_101328 (A0A1G6ILV5), SAMN05216576_103152 (A0A1G6LST6), SAMN05216576_103148 (A0A1G6LTZ4), SAMN05216576_11676 (A0A1G6UQX6)
  4 Fe(II)-[cytochrome c] + O2 + 8 H(+)(in) = 4 Fe(III)-[cytochrome c] + 2 H2O + 4 H(+)(out) [RHEA:11436]
Other members. Genes: SAMN05216576_103145 (A0A1G6LSB6), SAMN05216576_103149 (A0A1G6LU73), SAMN05216576_115116 (A0A1G6UCS5)
